A KEGG organism pathway
Organism: Corynebacterium ulcerans 809 (Prokaryotes > Bacteria > Actinomycetota > Corynebacterium)
The steps and any description are KEGG's general ones. This genome's genes are matched to them by orthology.

## Reactions
  Hexadecanoic acid <=> Palmitoyl-CoA. ATP + Hexadecanoic acid + CoA <=> AMP + Palmitoyl-CoA + Diphosphate (R01280, EC 6.2.1.3). Catalysed by long-chain-fatty-acid---CoA ligase: CULC809_00299, CULC809_01616.
  Primary alcohol <=> Aldehyde. Primary alcohol + NAD+ <=> Aldehyde + NADH + H+ (R00623, EC 1.1.1.1). Catalysed by alcohol dehydrogenase, propanol-preferring: adhA (CULC809_01971).

This pathway is Fatty acid degradation - Corynebacterium ulcerans 809.
KEGG pathway cuc00071
Class: Metabolism > Lipid metabolism

## Modules complete in this genome
  beta-Oxidation, acyl-CoA synthesis (M00086)
